# External stimuli response > carbon dioxide > sensing and signalling > signal transducer kinase (HT1)

Organism: Solanum lycopersicum
Source: MapMan bin assignment (MapMan store resource 539)

Genes assigned to this bin (2):
- LOC101251143 (serine/threonine/tyrosine-protein kinase HT1-like)
- LOC101263506 (serine/threonine/tyrosine-protein kinase HT1)

Identifier: 26.2.1.2
Parent bin: External stimuli response > carbon dioxide > sensing and signalling
